# Methane metabolism - Xanthomonas medicagonis
KEGG pathway xmd00680
Organism: Xanthomonas medicagonis (Prokaryotes > Bacteria > other Gammaproteobacteria > Xanthomonas)
Projected from a reference pathway through KEGG orthologs, so not all of it need apply to this organism.
Only part of this genome's gene assignments is listed here.
Class: Metabolism > Energy metabolism

Methane is metabolized principally by methanotrophs and methanogens in the global carbon cycle. Methanotrophs consume methane as the only source of carbon, while methanogens produce methane as a metabolic byproduct. Methylotrophs, which are microorganisms that can obtain energy for growth by oxidizing one-carbon compounds, such as methanol and methane, are situated between methanotrophs and methanogens. Methanogens can obtain energy for growth by converting a limited number of substrates to methane under anaerobic conditions. Three types of methanogenic pathways are known: CO2 to methane, methanol to methane, and acetate to methane. Methanogens use 2-mercaptoethanesulfonate (CoM; coenzyme M) as the terminal methyl carrier in methanogenesis and have four enzymes for CoM biosynthesis. Coenzyme B-Coenzyme M heterodisulfide reductase (Hdr), requiring for the final reaction steps of methanogenic pathway, is divided into two types: cytoplasmic HdrABC in most methanogens and membrane-bound HdrED in Methanosarcina species. In methanotrophs and methyltrophs methane is oxidized to form formaldehyde, which is at the diverging point for further oxidation to CO2 for energy source and assimilation for biosynthesis. There are three pathways that convert formaldehyde to C2 or C3 compounds: serine pathway, ribulose monophosphate pathway, and xylulose monophosphate pathway. The first two pathways are found in prokaryotes and the third is found in yeast. As a special case of methylotrophs, various amines can be used as carbon sources in trimethylamine metabolism.

Serine biosynthesis, glycerate-3P => serine (module M00020, partly present):
(1) 3-Phospho-D-glycerate => 3-Phosphonooxypyruvate. 3-Phospho-D-glycerate + NAD+ <=> 3-Phosphonooxypyruvate + NADH + H+ (R01513, EC 1.1.1.95). Catalysed by D-3-phosphoglycerate dehydrogenase / 2-oxoglutarate reductase: AB3X07_02770, serA (AB3X07_12105).
(2) 3-Phosphonooxypyruvate => O-Phospho-L-serine. O-Phospho-L-serine + 2-Oxoglutarate <=> 3-Phosphonooxypyruvate + L-Glutamate (R04173, EC 2.6.1.52). Catalysed by phosphoserine aminotransferase: serC (AB3X07_09865).
(3) O-Phospho-L-serine => L-Serine. Reaction R00582.

Further reactions:
- Glycine => L-Serine. 5,10-Methylenetetrahydrofolate + Glycine + H2O <=> Tetrahydrofolate + L-Serine (R00945, EC 2.1.2.1). Catalysed by glycine hydroxymethyltransferase: glyA (AB3X07_18940).
- 2-Phospho-D-glycerate <=> Phosphoenolpyruvate. 2-Phospho-D-glycerate <=> Phosphoenolpyruvate + H2O (R00658, EC 4.2.1.11). Catalysed by enolase 1/2/3: eno (AB3X07_12695).
- Phosphoenolpyruvate => Oxaloacetate. Orthophosphate + Oxaloacetate <=> H2O + Phosphoenolpyruvate + CO2 (R00345, EC 4.1.1.31). Catalysed by phosphoenolpyruvate carboxylase: ppc (AB3X07_18595).
- Oxaloacetate => (S)-Malate. (S)-Malate + NAD+ <=> Oxaloacetate + NADH + H+ (R00342, EC 1.1.1.37). Catalysed by malate dehydrogenase: AB3X07_17710.
- Acetate <=> Acetyl-CoA. ATP + Acetate + CoA <=> AMP + Diphosphate + Acetyl-CoA (R00235, EC 6.2.1.1). Catalysed by acetyl-CoA synthetase: acs (AB3X07_22395).
- (2R)-3-Sulfolactate => 3-Sulfopyruvate. (2R)-3-Sulfolactate + NAD+ <=> 3-Sulfopyruvate + NADH + H+ (R07136, EC 1.1.1.37). Catalysed by malate dehydrogenase: AB3X07_17710.
- Glycerone phosphate <=> D-Fructose 1,6-bisphosphate. D-Fructose 1,6-bisphosphate <=> Glycerone phosphate + D-Glyceraldehyde 3-phosphate (R01068, EC 4.1.2.13). Catalysed by fructose-bisphosphate aldolase, class I: AB3X07_05685.
- D-Fructose 1,6-bisphosphate => D-Fructose 6-phosphate. D-Fructose 1,6-bisphosphate + H2O <=> D-Fructose 6-phosphate + Orthophosphate (R00762, EC 3.1.3.11). Catalysed by fructose-1,6-bisphosphatase I: AB3X07_00150.
- D-Fructose 6-phosphate => D-Fructose 1,6-bisphosphate. ATP + D-Fructose 6-phosphate <=> ADP + D-Fructose 1,6-bisphosphate (R00756, EC 2.7.1.11). Catalysed by ATP-dependent phosphofructokinase / diphosphate-dependent phosphofructokinase: AB3X07_04995.
- Methanol => Formaldehyde. Methanol + 2 Ferricytochrome cL <=> Formaldehyde + 2 Ferrocytochrome cL + 2 H+ (R01146, EC 1.1.2.10). Catalysed by lanthanide-dependent methanol dehydrogenase: AB3X07_04015.
- L-Serine => 5,10-Methylenetetrahydromethanopterin. L-Serine + 5,6,7,8-Tetrahydromethanopterin <=> 5,10-Methylenetetrahydromethanopterin + Glycine + H2O (R09099, EC 2.1.2.1). Catalysed by glycine hydroxymethyltransferase: glyA.
- 2-Phospho-D-glycerate <=> 3-Phospho-D-glycerate (R01518, EC 5.4.2.11). Catalysed by 2,3-bisphosphoglycerate-dependent phosphoglycerate mutase: gpmA (AB3X07_07940).
- Pyruvate => Phosphoenolpyruvate. ATP + Pyruvate + H2O <=> AMP + Phosphoenolpyruvate + Orthophosphate (R00199, EC 2.7.9.2). Catalysed by pyruvate, water dikinase: ppsA (AB3X07_10765).
- Formaldehyde <=> S-(Hydroxymethyl)glutathione. Glutathione + Formaldehyde <=> S-(Hydroxymethyl)glutathione (R06982, EC 4.4.1.22). Catalysed by S-(hydroxymethyl)glutathione synthase: gfa (AB3X07_04540).
- S-(Hydroxymethyl)glutathione => S-Formylglutathione. S-(Hydroxymethyl)glutathione + NAD+ <=> S-Formylglutathione + NADH + H+ (R06983, EC 1.1.1.284). Catalysed by S-(hydroxymethyl)glutathione dehydrogenase / alcohol dehydrogenase: AB3X07_04035, AB3X07_04535.
- S-Formylglutathione => Formate. S-Formylglutathione + H2O <=> Formate + Glutathione (R00527, EC 3.1.2.12). Catalysed by S-formylglutathione hydrolase: fghA (AB3X07_04545).
